Sulfur metabolism in Elizabethkingia occulta
Subsystem of 1867263.3 (emmamglass/ProbioticsAndWomensHealth), a genome-scale metabolic model of Elizabethkingia occulta. It holds 6 reactions and 8 genes.
The model file names no subsystems; reactions are grouped by the subsystem or pathway that their identifiers have in BiGG, VMH, KEGG or MetaCyc, so a group may be only a fragment of its pathway.
Identifiers like salg:BS332_07535 are KEGG genes, often of other species, which seem to stand in for this genome's matching genes.

- HCN + H2S2O3 ⇌ Thiocyanate + Sulfite + H+ in the cytosol. thiosulfate:cyanide sulfurtranserase (EC 2.8.1.1), encoded by salg:BS332_07535 or ego:BBD34_08085 or bra:BRADO1848.
- H2O + Sulfite + 2 Cytochrome c3+ ⇌ Sulfate + 3 H+ + 2 Cytochrome c2+ in the cytosol. Sulfite:ferricytochrome-c oxidoreductase (EC 1.8.2.1), encoded by aka:TKWG_16985.
- 3-phosphoadenylylsulfate + trdrd ⇌ Adenosine 3-5-bisphosphate + H+ + Sulfite + trdox in the cytosol. Phosphoadenylyl-Sulfate Reductase (Thioredoxin) (EC 1.8.4.8), encoded by ego:BBD34_05720.
- 3-phosphoadenylylsulfate + H2O → APS + Phosphate in the cytosol. 3'-Phospho-5'-Adenylyl Sulfate 3'-Phosphohydrolase (EC 3.1.3.7), encoded by ego:BBD34_10745.
- Decylubiquinone + 2 H2S2O3 ⇌ Decylubiquinol + Tetrathionate in the cytosol. thiosulfate:6-decylubiquinone oxidoreductase (EC 1.8.5.2), encoded by aev:EI546_12000 or een:BBD30_16685.
- H2O + Homocysteine → NH3 + H+ + 2-Oxobutyrate + H2S in the cytosol. L-Homocysteine Hydrogen-Sulfide-Lyase (Deaminating; 2-Oxobutanoate-Forming) (EC 4.4.1.2), no gene assigned.